Glutathione biosynthesis in Wickerhamiella sorbophila

Class: Sulfur metabolism. Proteins placed by automatic annotation (unreviewed entries).

Sub-pathway: glutathione from L-cysteine and L-glutamate
Step 1 of 2: glutamate--cysteine ligase (EC 6.3.2.2). Genes: B9G98_04524 (A0A2T0FPI8)
  L-cysteine + L-glutamate + ATP = gamma-L-glutamyl-L-cysteine + ADP + phosphate + H(+) [RHEA:13285]
Step 2 of 2: glutathione synthase (EC 6.3.2.3). Genes: B9G98_02094 (A0A2T0FHL0)
  gamma-L-glutamyl-L-cysteine + glycine + ATP = glutathione + ADP + phosphate + H(+) [RHEA:13557]
